# Coenzyme metabolism > tetrapyrrol biosynthesis > chlorophyll metabolism > magnesium-chelatase complex > CHL-H component

Organism: Galdieria sulphuraria
Source: MapMan bin assignment (Mercator4 X4, Ensembl Plants 39)

Genes assigned to this bin (1):
- Gasu_12900 (magnesium chelatase subunit H)

Identifier: 7.12.6.1.2
Parent bin: Coenzyme metabolism > tetrapyrrol biosynthesis > chlorophyll metabolism > magnesium-chelatase complex
